Organism: Desulfosporosinus metallidurans. Proteins placed by automatic annotation (unreviewed entries).

Sub-pathway: acetate and pyruvate from L-glutamate
Step 1 of 4: methylaspartate mutase (EC 5.4.99.1). Genes: glmE (DSOL_3660, A0A1Q8QP99), glmE (DSOL_1969, A0A1Q8QXN8), glmS (DSOL_1971, A0A1Q8QXN9)
  (2S,3S)-3-methyl-L-aspartate = L-glutamate [RHEA:12857]
Step 2 of 4: methylaspartate ammonia-lyase (EC 4.3.1.2). Genes: DSOL_1968 (A0A1Q8QXS0)
  (2S,3S)-3-methyl-L-aspartate = mesaconate + NH4(+) [RHEA:12829]

Pathway: L-glutamate degradation via mesaconate pathway (amino-acid degradation) in Desulfosporosinus metallidurans.
